Pantothenate and CoA biosynthesis - Ctenocephalides felis (cat flea)
KEGG pathway cfel00770
Organism: Ctenocephalides felis (cat flea) (Eukaryotes > Animals > Insects > other Insecta)
Derived from the reference map by orthology, which does not show that the pathway is active here.
Class: Metabolism > Metabolism of cofactors and vitamins

## Coenzyme A biosynthesis, pantothenate => CoA (module M00120, complete in this genome)
(1) Pantothenate => D-4'-Phosphopantothenate. ATP + Pantothenate <=> ADP + D-4'-Phosphopantothenate (R03018, EC 2.7.1.33). Catalysed by type II pantothenate kinase: 113364196.
(2) D-4'-Phosphopantothenate => (R)-4'-Phosphopantothenoyl-L-cysteine. ATP + D-4'-Phosphopantothenate + L-Cysteine <=> AMP + Diphosphate + (R)-4'-Phosphopantothenoyl-L-cysteine (R04230, EC 6.3.2.51). Catalysed by phosphopantothenate---cysteine ligase (ATP): Ppcs (113377358).
(3) (R)-4'-Phosphopantothenoyl-L-cysteine => Pantetheine 4'-phosphate. (R)-4'-Phosphopantothenoyl-L-cysteine <=> Pantetheine 4'-phosphate + CO2 (R03269, EC 4.1.1.36). Catalysed by phosphopantothenoylcysteine decarboxylase: 113386469, 113386473.
(4) Pantetheine 4'-phosphate <=> Dephospho-CoA. ATP + Pantetheine 4'-phosphate <=> Diphosphate + Dephospho-CoA (R03035, EC 2.7.7.3). Catalysed by phosphopantetheine adenylyltransferase / dephospho-CoA kinase: 113363226, 113385747.
(5) Dephospho-CoA => CoA. ATP + Dephospho-CoA <=> ADP + CoA (R00130, EC 2.7.1.24). Catalysed by phosphopantetheine adenylyltransferase / dephospho-CoA kinase: 113363226, 113385747.

## Pyrimidine degradation, uracil => beta-alanine, thymine => 3-aminoisobutanoate (module M00046, complete in this genome)
(1) Uracil <=> 5,6-Dihydrouracil. 5,6-Dihydrouracil + NADP+ <=> Uracil + NADPH + H+ (R00978, EC 1.3.1.2). Catalysed by dihydropyrimidine dehydrogenase (NADP+): 113372142.
(2) 5,6-Dihydrouracil => 3-Ureidopropionate. 5,6-Dihydrouracil + H2O <=> 3-Ureidopropionate (R02269, EC 3.5.2.2). Catalysed by dihydropyrimidinase: 113376236, 113376424, 113377055.
(3) 3-Ureidopropionate => beta-Alanine. 3-Ureidopropionate + H2O <=> beta-Alanine + CO2 + Ammonia (R00905, EC 3.5.1.6). Catalysed by beta-ureidopropionase: 113364052, 113374203, 113377330.
(4) New starting compound: Thymine => (R)-5,6-Dihydrothymine. (R)-5,6-Dihydrothymine + NADP+ <=> Thymine + NADPH + H+ (R01415, EC 1.3.1.2). Catalysed by dihydropyrimidine dehydrogenase (NADP+): 113372142.
(5) (R)-5,6-Dihydrothymine => (R)-3-Ureidoisobutyrate. (R)-5,6-Dihydrothymine + H2O <=> (R)-3-Ureidoisobutyrate (R03055, EC 3.5.2.2). Catalysed by dihydropyrimidinase: 113376236, 113376424, 113377055.
(6) (R)-3-Ureidoisobutyrate => (R)-3-Amino-2-methylpropanoate. (R)-3-Ureidoisobutyrate + H2O <=> (R)-3-Amino-2-methylpropanoate + CO2 + Ammonia (R04666, EC 3.5.1.6). Catalysed by beta-ureidopropionase: 113364052, 113374203, 113377330.

## Further reactions
* L-Valine <=> 3-Methyl-2-oxobutanoic acid. L-Valine + 2-Oxoglutarate <=> 3-Methyl-2-oxobutanoic acid + L-Glutamate (R01214, EC 2.6.1.42). Catalysed by branched-chain amino acid aminotransferase: 113367233.
* L-Aspartate => beta-Alanine. L-Aspartate <=> beta-Alanine + CO2 (R00489, EC 4.1.1.11). Catalysed by sulfinoalanine decarboxylase / aspartate 1-decarboxylase: black (113372260).
* 3-Aminopropanal => beta-Alanine. 3-Aminopropanal + NAD+ + H2O <=> beta-Alanine + NADH + H+ (R00904, EC 1.2.1.3). Catalysed by aldehyde dehydrogenase (NAD+): 113365506, 113374098.
* CoA + Apo-[acyl-carrier protein] => Acyl-carrier protein + Adenosine 3',5'-bisphosphate. CoA + Apo-[acyl-carrier protein] <=> Adenosine 3',5'-bisphosphate + Acyl-carrier protein (R01625, EC 2.7.8.-). Catalysed by 4'-phosphopantetheinyl transferase: 113389752.
* Pantetheine => Pantetheine 4'-phosphate. ATP + Pantetheine <=> ADP + Pantetheine 4'-phosphate (R02971, EC 2.7.1.33). Catalysed by type II pantothenate kinase: 113364196.
* N-((R)-Pantothenoyl)-L-cysteine => (R)-4'-Phosphopantothenoyl-L-cysteine. ATP + N-((R)-Pantothenoyl)-L-cysteine <=> ADP + (R)-4'-Phosphopantothenoyl-L-cysteine (R04391, EC 2.7.1.33). Catalysed by type II pantothenate kinase: 113364196.

## Modules complete in this genome
* Pyrimidine degradation, uracil => beta-alanine, thymine => 3-aminoisobutanoate (M00046)
* Coenzyme A biosynthesis, pantothenate => CoA (M00120)
